AMP biosynthesis via salvage pathway in Penaeus vannamei

Class: Purine metabolism. Proteins placed by automatic annotation (unreviewed entries).

Sub-pathway: AMP from adenine
Step 1 of 1: adenine phosphoribosyltransferase (EC 2.4.2.7). Genes: C7M84_010942 (A0A3R7Q7V2)
  AMP + diphosphate = 5-phospho-alpha-D-ribose 1-diphosphate + adenine [RHEA:16609]

Sub-pathway: AMP from adenosine
Step 1 of 1: adenosine kinase (EC 2.7.1.20). Genes: C7M84_024003 (A0A3R7MPY8)
  adenosine + ATP = AMP + ADP + H(+) [RHEA:20824]

Not placed at a step:
Other members. Genes: C7M84_024539 (A0A3R7MGY2)
